# Amino acid metabolism > degradation > aromatic amino acid > tyrosine > tyrosine aminotransferase (TAT)

Organism: Vaccinium macrocarpon
Source: MapMan bin assignment (PLAZA 5.0)

Genes assigned to this bin (4):
vmacro12332, vmacro23489, vmacro09251, vmacro09521

Identifier: 4.2.8.4.1
Parent bin: Amino acid metabolism > degradation > aromatic amino acid > tyrosine
